Phosphatidylglycerol biosynthesis in Liquorilactobacillus aquaticus DSM 21051

Class: Phospholipid metabolism. Proteins placed by automatic annotation (unreviewed entries).

Sub-pathway: phosphatidylglycerol from CDP-diacylglycerol
Step 1 of 2: CDP-diacylglycerol--glycerol-3-phosphate 1-phosphatidyltransferase (EC 2.7.8.5). Genes: FC19_GL001286 (A0A0R2CVE7)
  a CDP-1,2-diacyl-sn-glycerol + sn-glycerol 3-phosphate = a 1,2-diacyl-sn-glycero-3-phospho-(1'-sn-glycero-3'-phosphate) + CMP + H(+) [RHEA:12593]
